# ADD1
Organism: Homo sapiens

Predicted complexes listed under this subunit:
BIN1, ADD1 [hu.MAP]
ADD1, SPECC1 [hu.MAP3]